Organism: Triticum aestivum
Source: MapMan bin assignment (PLAZA 5.0)

Component Pam16 (5):
- LOC123181087 (mitochondrial import inner membrane translocase subunit PAM16 like 2)
- LOC123063543 (mitochondrial import inner membrane translocase subunit PAM16 like 2)
- LOC123121459 (mitochondrial import inner membrane translocase subunit PAM16 like 2)
- LOC123072664 (mitochondrial import inner membrane translocase subunit PAM16 like 2)
- LOC123045901 (mitochondrial import inner membrane translocase subunit PAM16 like 2)

Component Pam18 (4):
LOC123060569 LOC123125626 TraesCS3B03G0364800 TraesCS3D03G0285400

Component Tim44 (3):
LOC123044140, LOC123052017, LOC123187884

Component Tim17 (16):
- LOC123041009 (mitochondrial import inner membrane translocase subunit TIM17-1-like)
- LOC123044262 (mitochondrial import inner membrane translocase subunit TIM17-2-like)
- LOC123044263 (mitochondrial import inner membrane translocase subunit TIM17-2)
- LOC123052143 (mitochondrial import inner membrane translocase subunit TIM17-1)
- LOC123052144 (mitochondrial import inner membrane translocase subunit TIM17-2)
- LOC123134898 (mitochondrial import inner membrane translocase subunit TIM17-3)
- LOC123142076 (mitochondrial import inner membrane translocase subunit TIM17-1-like)
- LOC123142077 (mitochondrial import inner membrane translocase subunit TIM17-2)
- LOC123188003 (mitochondrial import inner membrane translocase subunit TIM17-1)
- LOC123188004 (mitochondrial import inner membrane translocase subunit TIM17-2)
- LOC123191588 (mitochondrial import inner membrane translocase subunit TIM17-1-like)
- TraesCS2A03G0170000
- TraesCS2A03G0170400
- TraesCS2B03G0231100
- TraesCS2B03G0231500
- TraesCS2D03G0167400

Component Tim23 (9):
LOC123185829, LOC123049733, LOC123041771, LOC123181352, LOC123124230, LOC123098947, LOC123094091, LOC123108608, LOC123048942

Component Tim21 (6):
LOC123085309, LOC123052497, LOC123188381, LOC123044623, LOC123098030, TraesCS4B03G0606700

Phosphatase component Tim50 (7):
LOC123062137, LOC123182618, LOC123079251, LOC123139953, LOC123062793, LOC123070860, LOC123142769

Component B14-7 (6):
- LOC123106934 (outer envelope pore protein 16-3, chloroplastic/mitochondrial)
- LOC123116044 (outer envelope pore protein 16-3, chloroplastic/mitochondrial)
- LOC123120977 (outer envelope pore protein 16-3, chloroplastic/mitochondrial)
- LOC123128190 (outer envelope pore protein 16-3, chloroplastic/mitochondrial)
- LOC123145294 (outer envelope pore protein 16-3, chloroplastic/mitochondrial)
- TraesCS6B03G0885400

MapMan bin: Protein translocation > mitochondrion > inner mitochondrion membrane TIM translocation system
Identifier: 23.2.3
Parent bin: Protein translocation > mitochondrion
Child terms with annotated genes: Protein translocation > mitochondrion > inner mitochondrion membrane TIM translocation system > component Pam16 (5); Protein translocation > mitochondrion > inner mitochondrion membrane TIM translocation system > component Pam18 (4); Protein translocation > mitochondrion > inner mitochondrion membrane TIM translocation system > component Tim44 (3); Protein translocation > mitochondrion > inner mitochondrion membrane TIM translocation system > component Tim17 (16); Protein translocation > mitochondrion > inner mitochondrion membrane TIM translocation system > component Tim23 (9); Protein translocation > mitochondrion > inner mitochondrion membrane TIM translocation system > component Tim21 (6); Protein translocation > mitochondrion > inner mitochondrion membrane TIM translocation system > phosphatase component Tim50 (7); Protein translocation > mitochondrion > inner mitochondrion membrane TIM translocation system > component B14-7 (6)
